One subsystem of Path2Models BMID000000141477, a genome-scale metabolic model of Tuber melanosporum (strain Mel28): 4 reactions and 1 gene.
The model assigns no subsystems; reactions are grouped by the KEGG pathway of their KEGG reaction, so a group may be only a fragment of its pathway. Arrows are two-way because the pipeline did not curate directions.

reaction | equation | compartment | EC | gene rule | PMID
Estradiol-17beta:NAD+ 17-oxidoreductase | H(+) + NADH(2-) + estrone <=> 17beta-estradiol + NAD(+) | intracellular | 1.1.1.51, 1.1.1.62 | GSTUM_00006244001 | -
Estradiol-17beta:NADP+ 17-oxidoreductase | H(+) + estrone + NADPH <=> 17beta-estradiol + NADP(+) | intracellular | 1.1.1.51, 1.1.1.62 | GSTUM_00006244001 | -
Estriol:NADP+ 17-oxidoreductase | H(+) + 16alpha-hydroxyestrone + NADPH <=> estriol + NADP(+) | intracellular | 1.1.1.62 | GSTUM_00006244001 | -
Estriol:NAD+ 17-oxidoreductase | H(+) + NADH(2-) + 16alpha-hydroxyestrone <=> estriol + NAD(+) | intracellular | 1.1.1.62 | GSTUM_00006244001 | -

Subsystem: Steroid hormone biosynthesis